DNA replication in Lacisediminihabitans profunda

Class: Genetic information processing. Proteins placed by automatic annotation (unreviewed entries).

Member: ribonucleoside-diphosphate reductase (EC 1.17.4.1). Genes: FVP33_05335 (A0A5C8USZ5), FVP33_05330 (A0A5C8UTQ5)
  a 2'-deoxyribonucleoside 5'-diphosphate + [thioredoxin]-disulfide + H2O = a ribonucleoside 5'-diphosphate + [thioredoxin]-dithiol [RHEA:23252]
